Organism: Vreelandella salicampi. Proteins placed by automatic annotation (unreviewed entries).

Other members. Genes: HZS81_02920 (A0A7Z0LIV3)

Pathway: protein glycosylation (protein modification) in Vreelandella salicampi.
